Organism: Anthoceros agrestis
Source: MapMan bin assignment (PLAZA 5.0)

Nicotinamidase (2):
AagrBONN_evm.TU.Sc2ySwM_117.2860, AagrBONN_evm.TU.Sc2ySwM_344.3677

Nicotinate phosphoribosyltransferase (1):
AagrBONN_evm.TU.Sc2ySwM_344.1320

MapMan bin: Coenzyme metabolism > NAD/NADP biosynthesis > Preiss-Handler salvage pathway
Identifier: 7.9.2
Parent bin: Coenzyme metabolism > NAD/NADP biosynthesis
Child terms with annotated genes: Coenzyme metabolism > NAD/NADP biosynthesis > Preiss-Handler salvage pathway > nicotinamidase (NIC) (2); Coenzyme metabolism > NAD/NADP biosynthesis > Preiss-Handler salvage pathway > nicotinate phosphoribosyltransferase (NAPRT) (1)
